Target: Vwf
Organism: Rattus norvegicus (translated from human by orthology)
Evidence: text mining, prediction, high-throughput screens or automatic expansion of pathway diagrams; not curated as such by hand
Identifier: A0A8I6AF98

Text-mined or predicted regulation:
- Clock induces transcription of Vwf [ExTRI, GEREDB, ReMap, DoRothEA confidence D; PMID 20658528]
- Transcription factors without a cited paper, each regulates transcription of Vwf: A0A8I5ZMQ8, Egr1, Esr1, Fos, Foxa1, Foxp1, Gata3, Hnf4a, Mitf, Tfap2c, Tp53 [PAZAR, DoRothEA confidence D]; Maff [ENCODE-proximal]; Tal1 [ARACNe-GTEx, PAZAR, DoRothEA confidence D]